Organism: Nocardia cerradoensis. Proteins placed by automatic annotation (unreviewed entries).

Sub-pathway: isopentenyl diphosphate from 1-deoxy-D-xylulose 5-phosphate
Step 1 of 6: 1-deoxy-D-xylulose-5-phosphate reductoisomerase (EC 1.1.1.267). Genes: dxr (B7C42_00711, A0A231HFT9)
  2-C-methyl-D-erythritol 4-phosphate + NADP(+) = 1-deoxy-D-xylulose 5-phosphate + NADPH + H(+) [RHEA:13717]
Step 3 of 6: 4-(cytidine 5'-diphospho)-2-C-methyl-D-erythritol kinase (EC 2.7.1.148). Genes: ispE (B7C42_05619, A0A231H0Q9)
  4-CDP-2-C-methyl-D-erythritol + ATP = 4-CDP-2-C-methyl-D-erythritol 2-phosphate + ADP + H(+) [RHEA:18437]
Step 4 of 6: 2-C-methyl-D-erythritol 2,4-cyclodiphosphate synthase (EC 4.6.1.12). Genes: ispF (B7C42_03229, A0A231H6M1)
  4-CDP-2-C-methyl-D-erythritol 2-phosphate = 2-C-methyl-D-erythritol 2,4-cyclic diphosphate + CMP [RHEA:23864]
Step 5 of 6: (E)-4-hydroxy-3-methylbut-2-enyl-diphosphate synthase (flavodoxin) (EC 1.17.7.3). Genes: ispG_1 (B7C42_00696, A0A231HF23), ispG_2 (B7C42_00719, A0A231HFD8)
  (2E)-4-hydroxy-3-methylbut-2-enyl diphosphate + oxidized [flavodoxin] + H2O + 2 H(+) = 2-C-methyl-D-erythritol 2,4-cyclic diphosphate + reduced [flavodoxin] [RHEA:43604]
Step 6 of 6: 4-hydroxy-3-methylbut-2-enyl diphosphate reductase (EC 1.17.7.4). Genes: ispH1_2 (B7C42_05477, A0A231H0A4), ispH1_1 (B7C42_00699, A0A231HFB6)
  isopentenyl diphosphate + 2 oxidized [2Fe-2S]-[ferredoxin] + H2O = (2E)-4-hydroxy-3-methylbut-2-enyl diphosphate + 2 reduced [2Fe-2S]-[ferredoxin] + 2 H(+) [RHEA:24488]
  dimethylallyl diphosphate + 2 oxidized [2Fe-2S]-[ferredoxin] + H2O = (2E)-4-hydroxy-3-methylbut-2-enyl diphosphate + 2 reduced [2Fe-2S]-[ferredoxin] + 2 H(+) [RHEA:24825]

Pathway: isopentenyl diphosphate biosynthesis via DXP pathway (isoprenoid biosynthesis) in Nocardia cerradoensis.
